# Secondary metabolism > terpenoids > carotenoid biosynthesis > xanthophylls > carotenoid hydroxylase activities > carotenoid epsilon-ring hydroxylase (LUT1)

Organism: Lactuca sativa
Source: MapMan bin assignment (PLAZA 5.0)

Genes assigned to this bin (1):
- Lsat_1_v5_gn_1_52661

Identifier: 9.1.6.2.1.3
Parent bin: Secondary metabolism > terpenoids > carotenoid biosynthesis > xanthophylls > carotenoid hydroxylase activities
